A KEGG organism pathway
Organism: Phocoena sinus (vaquita) (Eukaryotes > Animals > Mammals > Artiodactyla)
Genes are placed on KEGG's reference pathway by orthology. The organism may not use every step.

Interactions and regulation (reference wiring, genes placed by orthology)
* Key: -> activation, -| inhibition, => induced expression, =| repressed expression, --- binding, -+- dissociation, ..> indirect effect, -/- lost interaction, ... state change.
* DRD2/CNR1 -> GNAI2 group (GNAI2, GNAI3, GNAI1, 116744142 [GNAO])
* Calcium cation --- CALM3 group (CALM3, CALML4, CALM1, CALM2, 116762110 [CALM], 116749119 [CALM], 116749952 [CALM])
* CALM3 group -> ADCY1 group (ADCY1, ADCY2, ADCY3, ADCY4, ADCY5, ADCY6, ADCY7, ADCY8, ADCY9)
* ADCY1 group -> 3',5'-Cyclic AMP
* 3',5'-Cyclic AMP -> RAPGEF3/RAPGEF4
* RAPGEF3/RAPGEF4 -> RAP1A group (RAP1A, RAP1B, 116753261 [RAP1B], 116757757 [RAP1B])
* MRAS -| RAPGEF5
* RAPGEF5 -> RAP1A group
* GDP --- RAP1A group
* DOCK4 -> RAP1A group
* RAP1GAP -> RAP1A group
* RAP1A group -> APBB1IP; ARAP3; the complex of SRC + FARP2; the complex of VAV2/VAV3/VAV1 + TIAM1; AFDN; KRIT1; RGS14; RASSF5; PRKD2/PRKD1/PRKD3; BRAF; MAP2K3/MAP2K6; PIK3CB group (PIK3CB, PIK3CA, PIK3CD, PIK3R1, PIK3R2, 116742613 [PIK3R1_2_3]); PLCE1
* RAP1A group -| ID1; RALGDS
* RALGDS -> RALA/RALB; RAC1 group (RAC1, RAC2, RAC3, 116761737 [RAC1])
* ID1 -| THBS1
* ARAP3 -> RHOA
* RHOA -> ACTB/ACTG1
* APBB1IP -> TLN1/TLN2; PFN4 group (PFN4, PFN3, PFN1, PFN2, 116747296 [PFN], 116752039 [PFN]); VASP/ENAH/EVL
* TLN1/TLN2 -> ITGA2B/ITGB3
* VASP/ENAH/EVL -> ACTB/ACTG1
* PFN4 group -> ACTB/ACTG1
* the complex of SRC + FARP2 -> CDC42
* CDC42 -> ACTB/ACTG1; the complex of PRKCZ/PRKCI + PARD6G group (PARD6G, PARD6A, PARD6B, 116744257 [PARD6]) + PARD3
* RASSF5 -> ITGAL group (ITGAL, ITGAM, ITGB2, ITGB1)
* RGS14 -> ITGAL group
* KRIT1 -> CTNNB1
* CTNNB1 -> CDH1
* AFDN -> CTNND1
* AFDN -| SIPA1
* SIPA1 -> RAP1A group
* CTNND1 -> CDH1
* the complex of VAV2/VAV3/VAV1 + TIAM1 -> RAC1 group
* RAC1 group -> the complex of PRKCZ/PRKCI + PARD6G group + PARD3
* PIK3CB group -> AKT2/AKT3/AKT1
* MAP2K3/MAP2K6 -> MAPK12 group (MAPK12, MAPK11, MAPK13, MAPK14)
* BRAF -> MAP2K1/MAP2K2
* MAP2K1/MAP2K2 -> MAPK1/MAPK3 (phosphorylation)
* PRKD2/PRKD1/PRKD3 -> ITGAL group
* F2R group (F2R, F2RL3, P2RY1, LPAR1, LPAR2, LPAR3, LPAR4, LPAR5, ADORA2A, ADORA2B) -> GNAS/116740990 [GNAS]; GNAQ
* GNAQ -> PLCB2 group (PLCB2, PLCB1, PLCB4, PLCB3)
* PLCB2 group -> Diacylglycerol; Calcium cation
* Calcium cation -> RASGRP2
* RASGRP2 -> RAP1A group
* Diacylglycerol -> RASGRP3
* RASGRP3 -> RAP1A group
* GNAS/116740990 [GNAS] -> ADCY1 group
* SIPA1L1 -> RAP1A group
* SIPA1L2 -> RAP1A group
* EGF group (EGF, FGF1, FGF2, FGF20, FGF5, FGF6, FGF16, FGF17, FGF7, FGF18, FGF22, FGF4, FGF3, FGF8, FGF10, FGF19, FGF21, FGF23, NGF, IGF1, PDGFA, PDGFB, PDGFC, PDGFD, CSF1, KITLG, VEGFA, VEGFB, PGF, VEGFC, VEGFD, HGF, ANGPT1, ANGPT2, ANGPT4, EFNA3, EFNA4, EFNA1, EFNA5, EFNA2, 116758288 [FGF2], 116758168 [INS]) -> EGFR group (EGFR, FGFR1, FGFR2, FGFR3, FGFR4, NGFR, INSR, IGF1R, PDGFRA, PDGFRB, CSF1R, KIT, FLT1, FLT4, KDR, MET, TEK, EPHA2)
* EGFR group -> PLCB2 group; CRKL/CRK
* CRKL/CRK -> RAPGEF1
* RAPGEF1 -> RAP1A group
* CDH1 -> RAPGEF1
* BCAR1 -> CRKL/CRK
* CTNNB1 -> MAGI1/MAGI2/MAGI3
* MAGI1/MAGI2/MAGI3 -> RAPGEF2/RAPGEF6
* RAPGEF2/RAPGEF6 -> RAP1A group
* LAT -> the complex of LCP2 + FYB1 + SKAP1
* PLCG1 -> Diacylglycerol; Calcium cation
* Diacylglycerol -> PRKCA/PRKCB/PRKCG
* PRKCA/PRKCB/PRKCG -> PRKD2/PRKD1/PRKD3
* PRKD2/PRKD1/PRKD3 -> RAP1A group
* the complex of LCP2 + SKAP1 -> RAP1A group
* GTP --- RAP1A group
* HRAS group (HRAS, KRAS, NRAS, RRAS, 116751649 [HRAS]) -> BRAF; RAF1; PLCE1
* HRAS group --- GTP
* RAF1 -> MAP2K1/MAP2K2

Genes
* RAP1A (116755898): ras-related protein Rap-1A isoform X1 [K04353]
* 116753261: ras-related protein Rap-1b-like isoform X1 [K07836]
* RAP1B (116760187): ras-related protein Rap-1b isoform X1 [K07836]
* 116757757: LOW QUALITY PROTEIN: ras-related protein Rap-1b-like [K07836]
* MRAS (116753175): ras-related protein M-Ras [K07831]
* RAPGEF5 (116759780): rap guanine nucleotide exchange factor 5 isoform X1 [K08019]
* DOCK4 (116759546): LOW QUALITY PROTEIN: dedicator of cytokinesis protein 4 [K17697]
* GRIN1 (116755534): glutamate receptor ionotropic, NMDA 1 isoform X1 [K05208]
* GRIN2A (116740277): glutamate receptor ionotropic, NMDA 2A isoform X1 [K05209]
* GRIN2B (116760570): glutamate receptor ionotropic, NMDA 2B [K05210]
* CALM3 (116744236): calmodulin-3 [K02183]
* CALML4 (116748386): LOW QUALITY PROTEIN: calmodulin-like protein 4 [K02183]
* CALM1 (116748713): calmodulin-1 isoform X1 [K02183]
* 116762110: calmodulin-1-like [K02183]
* 116749119: calmodulin-like [K02183]
* 116749952: calmodulin-like protein 3 [K02183]
* CALM2 (116764310): calmodulin-2 [K02183]
* F2R (116751838): proteinase-activated receptor 1 [K03914]
* F2RL3 (116750428): proteinase-activated receptor 4 [K04236]
* P2RY1 (116753668): P2Y purinoceptor 1 [K04270]
* LPAR1 (116756161): lysophosphatidic acid receptor 1 [K04289]
* LPAR2 (116750439): lysophosphatidic acid receptor 2 [K04291]
* LPAR3 (116739667): lysophosphatidic acid receptor 3 [K04294]
* LPAR4 (116747722): lysophosphatidic acid receptor 4 [K04275]
* LPAR5 (116761044): lysophosphatidic acid receptor 5 [K08390]
* ADORA2A (116739170): adenosine receptor A2a [K04266]
* ADORA2B (116745445): adenosine receptor A2b isoform X1 [K04267]
* 116740990: neuroendocrine secretory protein 55-like [K04632]
* GNAS (116740988): guanine nucleotide-binding protein G(s) subunit alpha isoforms XLas isoform X1 [K04632]
* ADCY1 (116759445): adenylate cyclase type 1 [K08041; EC 4.6.1.1]
* ADCY2 (116752275): adenylate cyclase type 2 [K08042; EC 4.6.1.1]
* ADCY3 (116764233): adenylate cyclase type 3 isoform X1 [K08043; EC 4.6.1.1]
* ADCY4 (116749116): adenylate cyclase type 4 isoform X1 [K08044; EC 4.6.1.1]
* ADCY5 (116753224): adenylate cyclase type 5 [K08045; EC 4.6.1.1]
* ADCY6 (116760787): adenylate cyclase type 6 isoform X1 [K08046; EC 4.6.1.1]
* ADCY7 (116744731): adenylate cyclase type 7 [K08047; EC 4.6.1.1]
* ADCY8 (116742406): adenylate cyclase type 8 [K08048; EC 4.6.1.1]
* ADCY9 (116740403): adenylate cyclase type 9 [K08049; EC 4.6.1.1]
* RAPGEF3 (116761070): rap guanine nucleotide exchange factor 3 isoform X1 [K08014]
* RAPGEF4 (116757044): LOW QUALITY PROTEIN: rap guanine nucleotide exchange factor 4 [K04351]
* GNAQ (116755414): guanine nucleotide-binding protein G(q) subunit alpha [K04634]
* PLCB2 (116749106): 1-phosphatidylinositol 4,5-bisphosphate phosphodiesterase beta-2 isoform X1 [K05858; EC 3.1.4.11]
* PLCB1 (116740640): LOW QUALITY PROTEIN: 1-phosphatidylinositol 4,5-bisphosphate phosphodiesterase beta-1 [K05858; EC 3.1.4.11]
* PLCB4 (116740954): 1-phosphatidylinositol 4,5-bisphosphate phosphodiesterase beta-4 [K05858; EC 3.1.4.11]
* PLCB3 (116758215): 1-phosphatidylinositol 4,5-bisphosphate phosphodiesterase beta-3 [K05858; EC 3.1.4.11]
* RASGRP3 (116764722): ras guanyl-releasing protein 3 isoform X1 [K12362]
* RASGRP2 (116757885): RAS guanyl-releasing protein 2 isoform X1 [K12361]
* EGF (116754608): pro-epidermal growth factor isoform X1 [K04357]
* FGF1 (116751451): fibroblast growth factor 1 isoform X1 [K18496]
* FGF2 (116753904): LOW QUALITY PROTEIN: fibroblast growth factor 2 [K18497]
* 116758288: fibroblast growth factor 2 [K18497]
* FGF20 (116746806): fibroblast growth factor 20 [K04358]
* FGF5 (116754298): fibroblast growth factor 5 [K04358]
* FGF6 (116760979): fibroblast growth factor 6 [K04358]
* FGF16 (116747847): fibroblast growth factor 16 [K04358]
* FGF17 (116755801): fibroblast growth factor 17 isoform X1 [K04358]
* FGF7 (116749192): fibroblast growth factor 7 [K04358]
* FGF18 (116750440): fibroblast growth factor 18 isoform X1 [K04358]
* FGF22 (116750545): LOW QUALITY PROTEIN: fibroblast growth factor 22 [K04358]
* FGF4 (116757391): fibroblast growth factor 4 [K04358]
* FGF3 (116757392): fibroblast growth factor 3 [K04358]
* FGF8 (116741677): fibroblast growth factor 8 isoform X1 [K04358]
* FGF10 (116751461): fibroblast growth factor 10 [K04358]
* FGF19 (116758422): fibroblast growth factor 19 [K22603]
* FGF21 (116744336): fibroblast growth factor 21 [K22429]
* FGF23 (116761246): fibroblast growth factor 23 [K22428]
* NGF (116754467): beta-nerve growth factor [K02582]
* 116758168: insulin [K04526]
* IGF1 (116760902): LOW QUALITY PROTEIN: insulin-like growth factor I [K05459]
* PDGFA (116740378): platelet-derived growth factor subunit A isoform X1 [K04359]
* PDGFB (116761017): platelet-derived growth factor subunit B isoform X1 [K17386]
* PDGFC (116754109): platelet-derived growth factor C isoform X1 [K05450]
* PDGFD (116758674): platelet-derived growth factor D isoform X1 [K05450]
* CSF1 (116756768): macrophage colony-stimulating factor 1 isoform X1 [K05453]
* KITLG (116760722): kit ligand isoform X1 [K05461]
* VEGFA (116762165): vascular endothelial growth factor A [K05448]
* VEGFB (116758090): vascular endothelial growth factor B isoform X1 [K16858]
* PGF (116749646): placenta growth factor isoform X1 [K16859]
* VEGFC (116746676): vascular endothelial growth factor C [K05449]
* VEGFD (116747916): vascular endothelial growth factor D [K05449]
* HGF (116759711): hepatocyte growth factor isoform X1 [K05460]
* ANGPT1 (116742473): angiopoietin-1 isoform X1 [K05465]
* ANGPT2 (116746760): angiopoietin-2 isoform X1 [K05466]
* ANGPT4 (116740279): LOW QUALITY PROTEIN: angiopoietin-4 [K05467]
* EFNA3 (116744243): ephrin-A3 [K05462]
* EFNA4 (116744249): ephrin-A4 isoform X1 [K05462]
* EFNA1 (116738713): ephrin-A1 [K05462]
* EFNA5 (116752074): ephrin-A5 isoform X1 [K05462]
* EFNA2 (116752293): ephrin-A2 isoform X1 [K05462]
* EGFR (116759758): epidermal growth factor receptor isoform X1 [K04361; EC 2.7.10.1]
* FGFR1 (116746732): LOW QUALITY PROTEIN: fibroblast growth factor receptor 1 [K04362; EC 2.7.10.1]
* FGFR2 (116741579): fibroblast growth factor receptor 2 isoform X1 [K05093; EC 2.7.10.1]
* FGFR3 (116754486): fibroblast growth factor receptor 3 isoform X1 [K05094; EC 2.7.10.1]
* FGFR4 (116751966): fibroblast growth factor receptor 4 isoform X1 [K05095; EC 2.7.10.1]
* NGFR (116745757): tumor necrosis factor receptor superfamily member 16 [K02583]
* INSR (116751331): insulin receptor isoform X1 [K04527; EC 2.7.10.1]
* IGF1R (116748753): insulin-like growth factor 1 receptor isoform X1 [K05087; EC 2.7.10.1]
* PDGFRA (116754045): platelet-derived growth factor receptor alpha isoform X1 [K04363; EC 2.7.10.1]
* PDGFRB (116751332): platelet-derived growth factor receptor beta isoform X1 [K05089; EC 2.7.10.1]
* CSF1R (116752024): macrophage colony-stimulating factor 1 receptor [K05090; EC 2.7.10.1]
* KIT (116754507): mast/stem cell growth factor receptor Kit isoform X1 [K05091; EC 2.7.10.1]
* FLT1 (116742893): vascular endothelial growth factor receptor 1 isoform X1 [K05096; EC 2.7.10.1]
* FLT4 (116752252): vascular endothelial growth factor receptor 3 isoform X1 [K05097; EC 2.7.10.1]
* KDR (116754436): vascular endothelial growth factor receptor 2 isoform X1 [K05098; EC 2.7.10.1]
* MET (116759279): hepatocyte growth factor receptor isoform X1 [K05099; EC 2.7.10.1]
* TEK (116755617): angiopoietin-1 receptor isoform X1 [K05121; EC 2.7.10.1]
* EPHA2 (116756797): ephrin type-A receptor 2 [K05103; EC 2.7.10.1]
* CRKL (116738862): crk-like protein [K04438]
* CRK (116745432): adapter molecule crk isoform X1 [K04438]
* RAPGEF1 (116755221): rap guanine nucleotide exchange factor 1 isoform X1 [K06277]
* BCAR1 (116744074): breast cancer anti-estrogen resistance protein 1 isoform X1 [K05726]
* CDH1 (116743680): cadherin-1 [K05689]
* CTNNB1 (116761571): LOW QUALITY PROTEIN: catenin beta-1 [K02105]
* MAGI1 (116762017): membrane-associated guanylate kinase, WW and PDZ domain-containing protein 1 isoform X1 [K05631]
* MAGI2 (116759043): membrane-associated guanylate kinase, WW and PDZ domain-containing protein 2 [K05629]
* MAGI3 (116749377): membrane-associated guanylate kinase, WW and PDZ domain-containing protein 3 isoform X1 [K06112]
* RAPGEF2 (116753860): LOW QUALITY PROTEIN: rap guanine nucleotide exchange factor 2 [K08018]
* RAPGEF6 (116750892): rap guanine nucleotide exchange factor 6 isoform X1 [K08020]
* LAT (116740145): linker for activation of T-cells family member 1 isoform X1 [K07362]
* FYB1 (116751202): FYN-binding protein 1 isoform X1 [K17698]
* LCP2 (116752089): lymphocyte cytosolic protein 2 isoform X1 [K07361]
* SKAP1 (116745238): src kinase-associated phosphoprotein 1 [K17699]
* PLCG1 (116740089): 1-phosphatidylinositol 4,5-bisphosphate phosphodiesterase gamma-1 isoform X1 [K01116; EC 3.1.4.11]
* PRKCA (116745476): protein kinase C alpha type [K02677; EC 2.7.11.13]
* PRKCB (116739537): protein kinase C beta type isoform X1 [K19662; EC 2.7.11.13]
* PRKCG (116743766): protein kinase C gamma type [K19663; EC 2.7.11.13]
* PRKD2 (116743898): serine/threonine-protein kinase D2 [K06070; EC 2.7.11.13]
* PRKD1 (116749291): serine/threonine-protein kinase D1 isoform X1 [K06070; EC 2.7.11.13]
* PRKD3 (116764371): serine/threonine-protein kinase D3 isoform X1 [K06070; EC 2.7.11.13]
* DRD2 (116757987): D(2) dopamine receptor isoform X1 [K04145]
* CNR1 (116763575): cannabinoid receptor 1 isoform X1 [K04277]
* GNAI2 (116761812): guanine nucleotide-binding protein G(i) subunit alpha-2 isoform X1 [K04630]
* GNAI3 (116749946): guanine nucleotide-binding protein G(i) subunit alpha [K04630]
* GNAI1 (116759318): guanine nucleotide-binding protein G(i) subunit alpha-1 [K04630]
* 116744142: guanine nucleotide-binding protein G(o) subunit alpha [K04534]
* RAP1GAP (116741844): rap1 GTPase-activating protein 1 isoform X1 [K17700]
* SIPA1L1 (116748429): signal-induced proliferation-associated 1-like protein 1 isoform X1 [K17701]
* SIPA1 (116757937): signal-induced proliferation-associated protein 1 isoform X1 [K08013]
* SIPA1L2 (116741979): signal-induced proliferation-associated 1-like protein 2 isoform X1 [K17702]
* SIPA1L3 (116743691): LOW QUALITY PROTEIN: signal-induced proliferation-associated 1-like protein 3 [K17703]
* ID1 (116739487): DNA-binding protein inhibitor ID-1 [K04680]
* THBS1 (116748587): LOW QUALITY PROTEIN: thrombospondin-1 [K16857]
* RALGDS (116755498): ral guanine nucleotide dissociation stimulator isoform X1 [K08732]
* RALA (116759480): ras-related protein Ral-A [K07834]
* RALB (116756440): ras-related protein Ral-B isoform X1 [K07835]
* 116761737: LOW QUALITY PROTEIN: ras-related C3 botulinum toxin substrate 1-like [K04392]
* RAC1 (116739565): ras-related C3 botulinum toxin substrate 1 [K04392]
* RAC2 (116760236): ras-related C3 botulinum toxin substrate 2 isoform X1 [K07860]
* RAC3 (116745822): ras-related C3 botulinum toxin substrate 3 isoform X1 [K07861]
* APBB1IP (116749595): amyloid beta A4 precursor protein-binding family B member 1-interacting protein isoform X1 [K17704]
* TLN1 (116755317): talin-1 isoform X1 [K06271]
* TLN2 (116749053): talin-2 isoform X1 [K06271]
* ITGA2B (116746301): integrin alpha-IIb isoform X1 [K06476]
* ITGB3 (116746035): integrin beta-3 [K06493]
* 116747296: uncharacterized protein LOC116747296 [K05759]
* PFN4 (116764130): profilin-4 [K05759]
* PFN3 (116751672): profilin-3 [K05759]
* 116752039: profilin-1-like [K05759]
* PFN1 (116745469): profilin-1 [K05759]
* PFN2 (116752780): profilin-2 isoform X1 [K05759]
* VASP (116743554): vasodilator-stimulated phosphoprotein isoform X1 [K06274]
* ENAH (116752948): protein enabled homolog isoform X1 [K05746]
* EVL (116748467): LOW QUALITY PROTEIN: ena/VASP-like protein [K23487]
* ACTB (116739532): actin, cytoplasmic 1 isoform X1 [K05692]
* ACTG1 (116745324): actin, cytoplasmic 2 [K05692]
* ARAP3 (116751544): arf-GAP with Rho-GAP domain, ANK repeat and PH domain-containing protein 3 isoform X1 [K12490]
* RHOA (116762804): transforming protein RhoA isoform X1 [K04513]
* SRC (116740153): proto-oncogene tyrosine-protein kinase Src [K05704; EC 2.7.10.2]
* FARP2 (116757172): FERM, ARHGEF and pleckstrin domain-containing protein 2 isoform X1 [K06082]
* CDC42 (116752435): cell division control protein 42 homolog [K04393]
* VAV2 (116755111): guanine nucleotide exchange factor VAV2 isoform X1 [K05730]
* VAV3 (116748371): guanine nucleotide exchange factor VAV3 [K05730]
* VAV1 (116751236): proto-oncogene vav isoform X1 [K05730]
* TIAM1 (116753482): T-lymphoma invasion and metastasis-inducing protein 1 isoform X1 [K05731]
* PARD3 (116748687): partitioning defective 3 homolog isoform X1 [K04237]
* 116744257: LOW QUALITY PROTEIN: partitioning defective 6 homolog beta-like [K06093]
* PARD6G (116739184): partitioning defective 6 homolog gamma [K06093]
* PARD6A (116744548): partitioning defective 6 homolog alpha isoform X1 [K06093]
* PARD6B (116740930): partitioning defective 6 homolog beta [K06093]
* PRKCZ (116752778): protein kinase C zeta type isoform X1 [K18952; EC 2.7.11.13]
* PRKCI (116753166): protein kinase C iota type isoform X1 [K06069; EC 2.7.11.13]
* AFDN (116763385): LOW QUALITY PROTEIN: afadin [K05702]
* CTNND1 (116758714): catenin delta-1 isoform X1 [K05690]
* KRIT1 (116759086): krev interaction trapped protein 1 isoform X1 [K17705]
* RGS14 (116751607): regulator of G-protein signaling 14 isoform X1 [K17706]
* RASSF5 (116749631): ras association domain-containing protein 5 isoform X1 [K08015]
* ITGAL (116739681): integrin alpha-L isoform X1 [K05718]
* ITGAM (116740168): LOW QUALITY PROTEIN: integrin alpha-M [K06461]
* ITGB2 (116753324): LOW QUALITY PROTEIN: integrin beta-2 [K06464]
* ITGB1 (116748884): integrin beta-1 isoform X1 [K05719]
* BRAF (116759212): serine/threonine-protein kinase B-raf isoform X1 [K04365; EC 2.7.11.1]
* RAF1 (116761625): RAF proto-oncogene serine/threonine-protein kinase isoform X1 [K04366; EC 2.7.11.1]
* MAP2K1 (116747589): LOW QUALITY PROTEIN: dual specificity mitogen-activated protein kinase kinase 1 [K04368; EC 2.7.12.2]
* MAP2K2 (116751189): dual specificity mitogen-activated protein kinase kinase 2 [K04369; EC 2.7.12.2]
* MAPK1 (116738910): mitogen-activated protein kinase 1 [K04371; EC 2.7.11.24]
* MAPK3 (116740620): mitogen-activated protein kinase 3 isoform X1 [K04371; EC 2.7.11.24]
* MAP2K3 (116745655): dual specificity mitogen-activated protein kinase kinase 3 [K04432; EC 2.7.12.2]
* MAP2K6 (116746300): dual specificity mitogen-activated protein kinase kinase 6 [K04433; EC 2.7.12.2]
* MAPK12 (116760605): mitogen-activated protein kinase 12 isoform X1 [K04441; EC 2.7.11.24]
* MAPK11 (116760782): mitogen-activated protein kinase 11 isoform X1 [K04441; EC 2.7.11.24]
* MAPK13 (116762796): mitogen-activated protein kinase 13 isoform X1 [K04441; EC 2.7.11.24]
* MAPK14 (116762798): mitogen-activated protein kinase 14 isoform X1 [K04441; EC 2.7.11.24]
* PIK3CB (116752953): phosphatidylinositol 4,5-bisphosphate 3-kinase catalytic subunit beta isoform isoform X1 [K00922; EC 2.7.1.153]
* PIK3CA (116752990): phosphatidylinositol 4,5-bisphosphate 3-kinase catalytic subunit alpha isoform [K00922; EC 2.7.1.153]
* PIK3CD (116751286): phosphatidylinositol 4,5-bisphosphate 3-kinase catalytic subunit delta isoform isoform X1 [K00922; EC 2.7.1.153]
* PIK3R1 (116750604): phosphatidylinositol 3-kinase regulatory subunit alpha isoform X1 [K02649]
* 116742613: phosphoinositide-3-kinase regulatory subunit alpha/beta/delta [K02649]
* PIK3R2 (116751944): phosphatidylinositol 3-kinase regulatory subunit beta [K02649]
* AKT2 (116743673): RAC-beta serine/threonine-protein kinase [K04456; EC 2.7.11.1]
* AKT3 (116759669): RAC-gamma serine/threonine-protein kinase isoform X1 [K04456; EC 2.7.11.1]
* AKT1 (116748950): RAC-alpha serine/threonine-protein kinase isoform X1 [K04456; EC 2.7.11.1]
* PLCE1 (116741248): 1-phosphatidylinositol 4,5-bisphosphate phosphodiesterase epsilon-1 isoform X1 [K05860; EC 3.1.4.11]
* HRAS (116757893): GTPase HRas isoform X1 [K02833]
* 116751649: uncharacterized protein LOC116751649 [K02833]
* KRAS (116760326): GTPase KRas isoform X1 [K07827]
* NRAS (116739088): GTPase NRas [K07828]
* RRAS (116743409): ras-related protein R-Ras isoform X1 [K07829]

Compounds on the reference map, across all species
GDP; GTP; Calcium cation; Diacylglycerol; 3',5'-Cyclic AMP

This pathway is Rap1 signaling pathway - Phocoena sinus (vaquita).
KEGG pathway psiu04015
Class: Environmental Information Processing > Signal transduction

Rap1 is a small GTPase that controls diverse processes, such as cell adhesion, cell-cell junction formation and cell polarity. Like all G proteins, Rap1 cycles between an inactive GDP-bound and an active GTP-bound conformation. A variety of extracellular signals control this cycle through the regulation of several unique guanine nucleotide exchange factors (GEFs) and GTPase activating proteins (GAPs). Rap1 plays a dominant role in the control of cell-cell and cell-matrix interactions by regulating the function of integrins and other adhesion molecules in various cell types. Rap1 also regulates MAP kinase (MAPK) activity in a manner highly dependent on the context of cell types.

Related pathways
* MAPK signaling pathway; Ras signaling pathway; Calcium signaling pathway; PI3K-Akt signaling pathway; Focal adhesion; Adherens junction; T cell receptor signaling pathway; Regulation of actin cytoskeleton
